Prss33
Organism: Mus musculus (translated from human by orthology)
Evidence: text mining, prediction, high-throughput screens or automatic expansion of pathway diagrams; not curated as such by hand
Identifier: Q80WM7
Protein name: Serine protease 33

Text-mined or predicted regulation:
1. Transcription factors without a cited paper, each regulates transcription of Prss33: Ctcf, Esr1, Fos, Mitf, Stat1 [PAZAR, DoRothEA confidence D]